# Teichoic acid biosynthesis - Pseudoalteromonas nigrifaciens
KEGG pathway png00552
Organism: Pseudoalteromonas nigrifaciens (Prokaryotes > Bacteria > other Gammaproteobacteria > Pseudoalteromonas)
Derived from the reference map by orthology, which does not show that the pathway is active here.
Class: Metabolism > Glycan biosynthesis and metabolism

[Reactions]
* di-trans,poly-cis-Undecaprenyl diphosphate => di-trans,poly-cis-Undecaprenyl phosphate. di-trans,poly-cis-Undecaprenyl diphosphate + H2O <=> di-trans,poly-cis-Undecaprenyl phosphate + Orthophosphate (R05627, EC 3.6.1.27). Catalysed by undecaprenyl-diphosphatase: bacA (PNIG_b0389), bacA (PNIG_a2977), bacA (PNIG_b0165).
* UDP-N-acetyl-D-glucosamine + di-trans,poly-cis-Undecaprenyl phosphate => N-Acetyl-alpha-D-glucosaminyl-diphospho-ditrans,octacis-undecaprenol. UDP-N-acetyl-D-glucosamine + di-trans,poly-cis-Undecaprenyl phosphate <=> N-Acetyl-alpha-D-glucosaminyl-diphospho-ditrans,octacis-undecaprenol + UMP (R12859, EC 2.7.8.33). Catalysed by UDP-GlcNAc:undecaprenyl-phosphate/decaprenyl-phosphate GlcNAc-1-phosphate transferase: wecA (PNIG_a0512).
